PpGpp biosynthesis in Alkaliphilus serpentinus

Class: Purine metabolism. Proteins placed by automatic annotation (unreviewed entries).

Sub-pathway: ppGpp from GTP
Step 1 of 2: GTP diphosphokinase (EC 2.7.6.5). Genes: F8153_11855 (A0A833M9G7)
  GTP + ATP = guanosine 3'-diphosphate 5'-triphosphate + AMP [RHEA:22088]

Not placed at a step:
Other members. Genes: F8153_07010 (A0A833ME69)
